A KEGG organism pathway
Organism: Moritella yayanosii (Prokaryotes > Bacteria > other Gammaproteobacteria > Moritella)
The steps and any description are KEGG's general ones. This genome's genes are matched to them by orthology.

[Reactions]
- 5-Carboxy-2-pentenoyl-CoA => (3S)-3-Hydroxyadipyl-CoA. 5-Carboxy-2-pentenoyl-CoA + H2O <=> (3S)-3-Hydroxyadipyl-CoA (R06942, EC 4.2.1.17). Catalysed by 3-hydroxyacyl-CoA dehydrogenase / enoyl-CoA hydratase / 3-hydroxybutyryl-CoA epimerase: MORIYA_0910, fadJ (MORIYA_1649); 3-hydroxyacyl-CoA dehydrogenase / enoyl-CoA hydratase / 3-hydroxybutyryl-CoA epimerase / enoyl-CoA isomerase: fadB (MORIYA_2961).
- (3S)-3-Hydroxyadipyl-CoA => 3-Oxoadipyl-CoA. (3S)-3-Hydroxyadipyl-CoA + NAD+ <=> 3-Oxoadipyl-CoA + NADH + H+ (R06941, EC 1.1.1.35). Catalysed by 3-hydroxyacyl-CoA dehydrogenase / enoyl-CoA hydratase / 3-hydroxybutyryl-CoA epimerase: MORIYA_0910, fadJ; 3-hydroxyacyl-CoA dehydrogenase / enoyl-CoA hydratase / 3-hydroxybutyryl-CoA epimerase / enoyl-CoA isomerase: fadB.

[Compounds on the reference map, across all species]
Cyclohexanone; Cyclohexylamine; Cyclohexanol; 2-Hydroxycyclohexan-1-one; N-(6-Aminohexanoyl)-6-aminohexanoate; epsilon-Caprolactone; 3-Oxoadipyl-CoA; 6-Aminohexanoate; Cyclohexylsulfamate; 6-Hydroxyhexan-6-olide; trans-1,2-Cyclohexanediol; 1,8-Diazacyclotetradecane-2,9-dione; Adipate semialdehyde; 6-Hydroxyhexanoic acid; Adipate; Cyclohexane-1,2-dione; epsilon-Caprolactam; Cyclohexane; N-Cyclohexylformamide; Cyclohexyl isocyanide; cis-1,2-Cyclohexanediol; Adipyl-CoA; 5-Carboxy-2-pentenoyl-CoA; (3S)-3-Hydroxyadipyl-CoA; [N-(6-Aminohexanoyl)]n; 6-Aminohexanoate cyclic oligomer

Name of this pathway: Caprolactam degradation - Moritella yayanosii
KEGG pathway mya00930
Class: Metabolism > Xenobiotics biodegradation and metabolism

[Related pathways]
- Benzoate degradation
